Integrin signaling - Populus nigra (Lombardy poplar)
KEGG pathway pnz04518
Organism: Populus nigra (Lombardy poplar) (Eukaryotes > Plants > Eudicots > Willow family)
Derived from the reference map by orthology, which does not show that the pathway is active here.

Interactions and regulation (reference wiring, genes placed by orthology)
- Key: -> activation, -| inhibition, => induced expression, =| repressed expression, --- binding, -+- dissociation, ..> indirect effect, -/- lost interaction, ... state change.
- 133670826 [ILK] -| 133698977 [GSK3B]/133702090 [GSK3B] (phosphorylation)

Genes
- 133698977: shaggy-related protein kinase kappa [K03083; EC 2.7.11.26]
- 133702090: shaggy-related protein kinase kappa-like [K03083; EC 2.7.11.26]
- 133668324: rac-like GTP-binding protein RAC2 [K04392]
- 133678081: rac-like GTP-binding protein ARAC8 isoform X1 [K04392]
- 133679358: rac-like GTP-binding protein 5 [K04392]
- 133693560: rac-like GTP-binding protein RHO1 [K04392]
- 133703044: rac-like GTP-binding protein RAC13 [K04392]
- 133670826: integrin-linked protein kinase 1-like [K06272; EC 2.7.11.1]
- 133680644: serine\/threonine-protein kinase TOR-like isoform X1 [K07203; EC 2.7.11.1]
- 133698913: serine\/threonine-protein kinase TOR isoform X1 [K07203; EC 2.7.11.1]
